Glycerol degradation via glycerol kinase pathway in Allocoprococcus comes

Class: Polyol metabolism. Proteins placed by automatic annotation (unreviewed entries).

Sub-pathway: sn-glycerol 3-phosphate from glycerol
Step 1 of 1: glycerol kinase (EC 2.7.1.30). Genes: glpK (DWX03_03690, A0A3E4GQI5)
  glycerol + ATP = sn-glycerol 3-phosphate + ADP + H(+) [RHEA:21644]
